A KEGG organism pathway
Organism: Streptomyces phytohabitans (Prokaryotes > Bacteria > Actinomycetota > Streptomyces)
The steps and any description are KEGG's general ones. This genome's genes are matched to them by orthology.
Only part of this genome's gene assignments is listed here.

Reactions:
- 5-Carboxy-2-pentenoyl-CoA => (3S)-3-Hydroxyadipyl-CoA. 5-Carboxy-2-pentenoyl-CoA + H2O <=> (3S)-3-Hydroxyadipyl-CoA (R06942, EC 4.2.1.17). Catalysed by enoyl-CoA hydratase: ABXR15_06625; 3-hydroxyacyl-CoA dehydrogenase / enoyl-CoA hydratase / 3-hydroxybutyryl-CoA epimerase: ABXR15_02135.
- (3S)-3-Hydroxyadipyl-CoA => 3-Oxoadipyl-CoA. (3S)-3-Hydroxyadipyl-CoA + NAD+ <=> 3-Oxoadipyl-CoA + NADH + H+ (R06941, EC 1.1.1.35). Catalysed by 3-hydroxyacyl-CoA dehydrogenase / enoyl-CoA hydratase / 3-hydroxybutyryl-CoA epimerase: ABXR15_02135.

The pathway described above: Caprolactam degradation - Streptomyces phytohabitans
KEGG pathway spih00930
Class: Metabolism > Xenobiotics biodegradation and metabolism
